7-cyano-7-deazaguanine biosynthesis in Acinetobacter higginsii

Class: Purine metabolism. Proteins placed by automatic annotation (unreviewed entries).

Member: 6-carboxytetrahydropterin synthase (EC 4.1.2.50). Genes: F902_02758 (N9RK37)
  7,8-dihydroneopterin 3'-triphosphate + H2O = 6-carboxy-5,6,7,8-tetrahydropterin + triphosphate + acetaldehyde + 2 H(+) [RHEA:27966]
Member: 7-carboxy-7-deazaguanine synthase (EC 4.3.99.3). Genes: queE (F902_03193, N9SNA2)
  6-carboxy-5,6,7,8-tetrahydropterin + H(+) = 7-carboxy-7-carbaguanine + NH4(+) [RHEA:27974]
Member: 7-cyano-7-deazaguanine synthase (EC 6.3.4.20). Genes: queC (F902_03194, N9SXT2)
  7-carboxy-7-carbaguanine + NH4(+) + 2 ATP = 7-cyano-7-carbaguanine + 2 AMP + 2 diphosphate + 2 H(+) [RHEA:27982]
